Pathway: One carbon pool by folate - Scytonema sp. HK-05
KEGG pathway scyt00670
Organism: Scytonema sp. HK-05 (Prokaryotes > Bacteria > Cyanobacteriota > Scytonema)
Projected from a reference pathway through KEGG orthologs, so not all of it need apply to this organism.
Class: Metabolism > Metabolism of cofactors and vitamins

C1-unit interconversion, prokaryotes (module M00140, partly present)
1. Tetrahydrofolate <=> 5,10-Methylenetetrahydrofolate. 5,10-Methylenetetrahydrofolate + Glycine + H2O <=> Tetrahydrofolate + L-Serine (R00945, EC 2.1.2.1). Catalysed by glycine hydroxymethyltransferase: SAMD_30320.
2. 5,10-Methylenetetrahydrofolate <=> 5,10-Methenyltetrahydrofolate. 5,10-Methylenetetrahydrofolate + NADP+ <=> 5,10-Methenyltetrahydrofolate + NADPH (R01220, EC 1.5.1.5). Catalysed by methylenetetrahydrofolate dehydrogenase (NADP+) / methenyltetrahydrofolate cyclohydrolase: SAMD_14690.
3. 5,10-Methenyltetrahydrofolate <=> 10-Formyltetrahydrofolate. 5,10-Methenyltetrahydrofolate + H2O <=> 10-Formyltetrahydrofolate + H+ (R01655, EC 3.5.4.9). Catalysed by methylenetetrahydrofolate dehydrogenase (NADP+) / methenyltetrahydrofolate cyclohydrolase: SAMD_14690.
4. 10-Formyltetrahydrofolate <=> Tetrahydrofolate. Reaction R00943. No gene is listed for this step.

Methionine degradation (module M00035, partly present)
1. L-Methionine => S-Adenosyl-L-methionine. Orthophosphate + Diphosphate + S-Adenosyl-L-methionine <=> ATP + L-Methionine + H2O (R00177, EC 2.5.1.6). Catalysed by S-adenosylmethionine synthetase: SAMD_28100.
2. S-Adenosyl-L-methionine => S-Adenosyl-L-homocysteine. S-Adenosyl-L-methionine + DNA cytosine <=> S-Adenosyl-L-homocysteine + 5-Methylcytosine in DNA (R04858, EC 2.1.1.37). Catalysed by DNA (cytosine-5)-methyltransferase 1: SAMD_37590, SAMD_47040, SAMD_49880, SAMD_52470, SAMD_54910, SAMD_82770.
3. S-Adenosyl-L-homocysteine => L-Homocysteine. S-Adenosyl-L-homocysteine + H2O <=> Adenosine + L-Homocysteine (R00192, EC 3.13.2.1). Catalysed by adenosylhomocysteinase: SAMD_45750.
4. L-Serine + L-Homocysteine => L-Cystathionine. Reaction R01290. No gene is listed for this step.

Further reactions
  5-Methyltetrahydrofolate <=> Tetrahydrofolate. 5-Methyltetrahydrofolate + L-Homocysteine <=> Tetrahydrofolate + L-Methionine (R00946, EC 2.1.1.13). Catalysed by 5-methyltetrahydrofolate--homocysteine methyltransferase: SAMD_32510.
  Tetrahydrofolate <=> 5,10-Methylenetetrahydrofolate. [Protein]-S8-aminomethyldihydrolipoyllysine + Tetrahydrofolate <=> Dihydrolipoylprotein + 5,10-Methylenetetrahydrofolate + Ammonia (R04125, EC 2.1.2.10). Catalysed by glycine cleavage system T protein (aminomethyltransferase): SAMD_26310.
  5,10-Methylenetetrahydrofolate <=> Dihydrofolate. dUMP + 5,10-Methylenetetrahydrofolate <=> Dihydrofolate + dTMP (R02101, EC 2.1.1.45). Catalysed by thymidylate synthase: SAMD_10390.
  5,10-Methylenetetrahydrofolate => 5-Methyltetrahydrofolate. 5-Methyltetrahydrofolate + NAD+ <=> 5,10-Methylenetetrahydrofolate + NADH + H+ (R07168, EC 1.5.1.54). Catalysed by methylenetetrahydrofolate reductase (NADH): SAMD_42060.
  5,10-Methenyltetrahydrofolate => Folinic acid. Folinic acid <=> 5,10-Methenyltetrahydrofolate + H2O (R02300, EC 2.1.2.10). Catalysed by glycine cleavage system T protein (aminomethyltransferase): SAMD_26310.
  Folinic acid => 5,10-Methenyltetrahydrofolate. ATP + Folinic acid + H+ <=> ADP + Orthophosphate + 5,10-Methenyltetrahydrofolate (R02301, EC 6.3.3.2). Catalysed by 5-formyltetrahydrofolate cyclo-ligase: SAMD_29250.
  5,10-Methenyltetrahydrofolate => Tetrahydrofolate. 5'-Phosphoribosylglycinamide + 5,10-Methenyltetrahydrofolate + H2O <=> 5'-Phosphoribosyl-N-formylglycinamide + Tetrahydrofolate (R04326, EC 2.1.2.2). Catalysed by phosphoribosylglycinamide formyltransferase 1: SAMD_05280.
  10-Formyltetrahydrofolate => Tetrahydrofolate. 10-Formyltetrahydrofolate + H2O <=> Formate + Tetrahydrofolate (R00944, EC 3.5.1.10). Catalysed by formyltetrahydrofolate deformylase: purU (SAMD_53870).
  10-Formyltetrahydrofolate <=> Tetrahydrofolate. 10-Formyltetrahydrofolate + 5'-Phosphoribosylglycinamide <=> Tetrahydrofolate + 5'-Phosphoribosyl-N-formylglycinamide (R04325, EC 2.1.2.2). Catalysed by phosphoribosylglycinamide formyltransferase 1: SAMD_05280.
  10-Formyltetrahydrofolate <=> Tetrahydrofolate. 10-Formyltetrahydrofolate + 1-(5'-Phosphoribosyl)-5-amino-4-imidazolecarboxamide <=> Tetrahydrofolate + 1-(5'-Phosphoribosyl)-5-formamido-4-imidazolecarboxamide (R04560, EC 2.1.2.3). Catalysed by phosphoribosylaminoimidazolecarboxamide formyltransferase / IMP cyclohydrolase: purH (SAMD_69820).

Other genes on the map
  SAMD_26330: glycine dehydrogenase [K00281; EC 1.4.4.2]
  SAMD_48210: dihydrolipoamide dehydrogenase [K00382; EC 1.8.1.4]
  SAMD_26320: glycine cleavage system H protein [K02437]

Modules complete in this genome
  Glycine cleavage system (M00621)
